Streptomycin biosynthesis - Brucella ceti TE28753-12
KEGG pathway bcee00521
Organism: Brucella ceti TE28753-12 (Prokaryotes > Bacteria > Alphaproteobacteria > Brucella)
Projected from a reference pathway through KEGG orthologs, so not all of it need apply to this organism.
Only part of this genome's gene assignments is listed here.
Class: Metabolism > Biosynthesis of other secondary metabolites

Streptomycin is an aminocyclitol-aminoglycoside antibiotic produced by Streptomyces griseus. Streptomycin consists of aminocyclitol (streptidine), 6-deoxyhexose (streptose), and N-methyl-L-glucosamine moieties, which are formed by independent biosynthetic pathways. All of the moieties are derived from D-glucose. The streptidine moiety is synthesized via myo-inositol, which is then oxidized at C-1 and transaminated to give scyllo-inosamine. After phosphorylation, the compound is transamidinated by arginine. The same procedure is repeated at the C-3 position. The streptose moiety is made from D-glucose via a dTDP-glucose pathway. The exact biosynthetic route for the N-methyl-L-glucosamine moiety is unknown, though the biosynthetic gene cluster have been proposed.

Reactions
dTDP-glucose => dTDP-4-oxo-6-deoxy-D-glucose. dTDP-glucose <=> dTDP-4-oxo-6-deoxy-D-glucose + H2O (R06513, EC 4.2.1.46). Catalysed by dTDP-glucose 4,6-dehydratase: V568_200493.
dTDP-4-oxo-6-deoxy-D-glucose <=> dTDP-4-dehydro-beta-L-rhamnose (R06514, EC 5.1.3.13). Catalysed by dTDP-4-dehydrorhamnose 3,5-epimerase: rfbC (V568_200929).
D-Glucose 1-phosphate <=> D-Glucose 6-phosphate (R08639, EC 5.4.2.2). Catalysed by phosphoglucomutase: V568_102149.
1D-myo-Inositol 3-phosphate => myo-Inositol. 1D-myo-Inositol 3-phosphate + H2O <=> myo-Inositol + Orthophosphate (R01187, EC 3.1.3.25). Catalysed by myo-inositol-1(or 4)-monophosphatase: V568_100351, V568_200629, V568_201159.
myo-Inositol => 2,4,6/3,5-Pentahydroxycyclohexanone. myo-Inositol + NAD+ <=> 2,4,6/3,5-Pentahydroxycyclohexanone + NADH + H+ (R01183, EC 1.1.1.18). Catalysed by myo-inositol 2-dehydrogenase / D-chiro-inositol 1-dehydrogenase: V568_200638.
D-Glucose => D-Glucose 6-phosphate. ATP + D-Glucose <=> ADP + D-Glucose 6-phosphate (R00299, EC 2.7.1.2). Catalysed by glucokinase: glk (V568_200276).
